DNA damage response > nucleotide excision repair (NER) > multi-functional TFIIh complex > core module > subunit XPD
Glycine max, MapMan bin assignment (MapMan store resource 533)

Identifier: 14.6.3.2.1
Parent bin: DNA damage response > nucleotide excision repair (NER) > multi-functional TFIIh complex > core module

Genes assigned to this bin (2):
- LOC100801650 (general transcription and DNA repair factor IIH helicase subunit XPD)
- LOC100806384 (general transcription and DNA repair factor IIH helicase subunit XPD)
